Pathway: Selenocompound metabolism - Billgrantia tianxiuensis
KEGG pathway htx00450
Organism: Billgrantia tianxiuensis (Prokaryotes > Bacteria > other Gammaproteobacteria > Billgrantia)
Genes are placed on KEGG's reference pathway by orthology. The organism may not use every step.
Only part of this genome's gene assignments is listed here.
Class: Metabolism > Metabolism of other amino acids

## Reactions
- L-Selenocysteine => L-Alanine + Hydrogen selenide. L-Selenocysteine + Reduced acceptor <=> Hydrogen selenide + L-Alanine + Acceptor (R03599, EC 4.4.1.16). Catalysed by cysteine desulfurase / selenocysteine lyase: EKK97_15730.
- Hydrogen selenide => Selenophosphoric acid. ATP + Hydrogen selenide + H2O <=> AMP + Selenophosphoric acid + Orthophosphate (R03595, EC 2.7.9.3). Catalysed by selenide, water dikinase: selD (EKK97_21860).
- L-Seryl-tRNA(Sec) + Selenophosphoric acid => L-Selenocysteinyl-tRNA(Sec). L-Seryl-tRNA(Sec) + Selenophosphoric acid <=> L-Selenocysteinyl-tRNA(Sec) + Orthophosphate (R08219, EC 2.9.1.1). Catalysed by L-seryl-tRNA(Ser) seleniumtransferase: EKK97_22735.
- Selenate => Adenylyl selenate. ATP + Selenate <=> Diphosphate + Adenylyl selenate (R04929, EC 2.7.7.4). Catalysed by bifunctional enzyme CysN/CysC: cysN (EKK97_12830); sulfate adenylyltransferase subunit 1: cysN (EKK97_16845); sulfate adenylyltransferase subunit 2: cysD (EKK97_12840), cysD (EKK97_16850).
- Selenohomocysteine => L-Selenomethionine. Selenohomocysteine + 5-Methyltetrahydropteroyltri-L-glutamate <=> L-Selenomethionine + Tetrahydropteroyltri-L-glutamate (R09365, EC 2.1.1.13, 2.1.1.14). Catalysed by 5-methyltetrahydrofolate--homocysteine methyltransferase: bmt (EKK97_01190); 5-methyltetrahydropteroyltriglutamate--homocysteine methyltransferase: EKK97_20215.
- L-Selenomethionine => Selenomethionyl-tRNA(Met). ATP + L-Selenomethionine + tRNA(Met) <=> AMP + Diphosphate + Selenomethionyl-tRNA(Met) (R04773, EC 6.1.1.10). Catalysed by methionyl-tRNA synthetase: EKK97_13195.
- Selenite => Hydrogen selenide. Hydrogen selenide + 3 NADP+ + 3 H2O <=> Selenite + 3 NADPH + 5 H+ (R03596, EC 1.8.1.9). Catalysed by thioredoxin reductase (NADPH): trxB (EKK97_02950).
- Methylselenic acid => Methaneselenol. 2 NADPH + 2 H+ + Methylselenic acid <=> 2 NADP+ + 2 H2O + Methaneselenol (R09372, EC 1.8.1.9). Catalysed by thioredoxin reductase (NADPH): trxB.
